Organism: Solanum lycopersicum
Source: MapMan bin assignment (MapMan store resource 539)

Genes assigned to this bin (1):
- LOC101263071 (26S proteasome non-ATPase regulatory subunit 4 homolog)

MapMan bin: Protein homeostasis > ubiquitin-proteasome system > 26S proteasome > 19S regulatory particle > base subcomplex > regulatory component RPN10
Identifier: 19.2.5.2.1.9
Parent bin: Protein homeostasis > ubiquitin-proteasome system > 26S proteasome > 19S regulatory particle > base subcomplex
